Organism: Marine Group I thaumarchaeote SCGC AAA799-P11. Proteins placed by automatic annotation (unreviewed entries).

Sub-pathway: L-threonine from L-aspartate
Step 5 of 5: threonine synthase (EC 4.2.3.1). Genes: thrC (AAA799P11_00203, A0A087S328)
  O-phospho-L-homoserine + H2O = L-threonine + phosphate [RHEA:10840]

Not placed at a step:
Other members. Genes: asd (AAA799P11_01079, A0A087RYF5), hom (AAA799P11_00495, A0A087S1Z6)

Pathway: L-threonine biosynthesis (amino-acid biosynthesis) in Marine Group I thaumarchaeote SCGC AAA799-P11.
